A KEGG organism pathway
Organism: Hoskinsella hominis (Prokaryotes > Bacteria > other Bacillota > Hoskinsella)
Derived from the reference map by orthology, which does not show that the pathway is active here.

## Genes
  H9Q80_01855: 16S ribosomal RNA [K01977]
  H9Q80_08580: 16S ribosomal RNA [K01977]
  H9Q80_16405: 16S ribosomal RNA [K01977]
  H9Q80_01850: 23S ribosomal RNA [K01980]
  H9Q80_08585: 23S ribosomal RNA [K01980]
  H9Q80_16410: 23S ribosomal RNA [K01980]
  rpsB (H9Q80_15935): 30S ribosomal protein S2 [K02967]
  rpsC (H9Q80_08670): 30S ribosomal protein S3 [K02982]
  rpsD (H9Q80_15815): 30S ribosomal protein S4 [K02986]
  rpsE (H9Q80_03710): 30S ribosomal protein S5 [K02988]
  rpsE (H9Q80_08725): 30S ribosomal protein S5 [K02988]
  rpsF (H9Q80_01390): 30S ribosomal protein S6 [K02990]
  rpsG (H9Q80_08605): 30S ribosomal protein S7 [K02992]
  rpsH (H9Q80_08710): 30S ribosomal protein S8 [K02994]
  rpsI (H9Q80_08860): 30S ribosomal protein S9 [K02996]
  rpsJ (H9Q80_08635): 30S ribosomal protein S10 [K02946]
  rpsK (H9Q80_03670): 30S ribosomal protein S11 [K02948]
  rpsK (H9Q80_08765): 30S ribosomal protein S11 [K02948]
  rpsL (H9Q80_08600): 30S ribosomal protein S12 [K02950]
  rpsM (H9Q80_03675): 30S ribosomal protein S13 [K02952]
  rpsM (H9Q80_08760): 30S ribosomal protein S13 [K02952]
  H9Q80_08705: type Z 30S ribosomal protein S14 [K02954]
  rpsO (H9Q80_17820): 30S ribosomal protein S15 [K02956]
  rpsP (H9Q80_15855): 30S ribosomal protein S16 [K02959]
  rpsQ (H9Q80_08685): 30S ribosomal protein S17 [K02961]
  H9Q80_01380: 30S ribosomal protein S18 [K02963]
  rpsS (H9Q80_08660): 30S ribosomal protein S19 [K02965]
  rpsT (H9Q80_15980): 30S ribosomal protein S20 [K02968]
  H9Q80_17155: 30S ribosomal protein S21 [K02970]
  rplA (H9Q80_08545): 50S ribosomal protein L1 [K02863]
  rplB (H9Q80_08655): 50S ribosomal protein L2 [K02886]
  rplC (H9Q80_08640): 50S ribosomal protein L3 [K02906]
  rplD (H9Q80_08645): 50S ribosomal protein L4 [K02926]
  rplE (H9Q80_08700): 50S ribosomal protein L5 [K02931]
  rplF (H9Q80_08715): 50S ribosomal protein L6 [K02933]
  rplI (H9Q80_01365): 50S ribosomal protein L9 [K02939]
  H9Q80_08550: 50S ribosomal protein L10 [K02864]
  rplK (H9Q80_08540): 50S ribosomal protein L11 [K02867]
  rplL (H9Q80_08555): 50S ribosomal protein L7/L12 [K02935]
  rplM (H9Q80_08855): 50S ribosomal protein L13 [K02871]
  rplN (H9Q80_08690): 50S ribosomal protein L14 [K02874]
  rplO (H9Q80_03705): 50S ribosomal protein L15 [K02876]
  rplO (H9Q80_08730): 50S ribosomal protein L15 [K02876]
  rplP (H9Q80_08675): 50S ribosomal protein L16 [K02878]
  rplQ (H9Q80_03660): 50S ribosomal protein L17 [K02879]
  rplQ (H9Q80_08775): 50S ribosomal protein L17 [K02879]
  rplR (H9Q80_03715): 50S ribosomal protein L18 [K02881]
  rplR (H9Q80_08720): 50S ribosomal protein L18 [K02881]
  rplS (H9Q80_15875): 50S ribosomal protein L19 [K02884]
  rplU (H9Q80_16540): 50S ribosomal protein L21 [K02888]
  rplV (H9Q80_08665): 50S ribosomal protein L22 [K02890]
  rplW (H9Q80_08650): 50S ribosomal protein L23 [K02892]
  rplX (H9Q80_08695): 50S ribosomal protein L24 [K02895]
  rpmA (H9Q80_16550): 50S ribosomal protein L27 [K02899]
  H9Q80_12165: 50S ribosomal protein L28 [K02902]
  rpmC (H9Q80_08680): 50S ribosomal protein L29 [K02904]
  rpmE (H9Q80_01835): 50S ribosomal protein L31 [K02909]
  rpmF (H9Q80_16730): 50S ribosomal protein L32 [K02911]
  rpmG (H9Q80_17315): 50S ribosomal protein L33 [K02913]
  rpmG (H9Q80_19335): 50S ribosomal protein L33 [K02913]
  rpmH (H9Q80_06335): 50S ribosomal protein L34 [K02914]
  rpmJ (H9Q80_03680): 50S ribosomal protein L36 [K02919]
  rpmJ (H9Q80_08755): 50S ribosomal protein L36 [K02919]

Name of this pathway: Ribosome - Hoskinsella hominis
KEGG pathway ehn03010
Class: Genetic Information Processing > Translation
